Valine, leucine, and isoleucine metabolism in Aeromonas veronii AVNIH1
Subsystem of AGORA2 Aeromonas veronii AVNIH1, a genome-scale metabolic model of Aeromonas veronii AVNIH1, version 2.01. It holds 38 reactions and 31 genes.

1. (R)-2,3-Dihydroxy-3-methylpentanoate:NADP+ oxidoreductase (23DHMPO), EC 1.1.1.86
   (R)-2,3-Dihydroxy-3-methylpentanoate + NADP+ <=> (R)-3-Hydroxy-3-methyl-2-oxopentanoate + H+ + NADPH  (cytosol)
   Genes: Aeromonas_veronii_AVNIH1__.RAST.CDS.2472

2. (S)-2-Aceto-2-hydroxybutanoate isomerase (2AHBUTI), EC 1.1.1.86, 5.4.99.3
   (S)-2-Aceto-2-hydroxybutanoate <=> (R)-3-Hydroxy-3-methyl-2-oxopentanoate  (cytosol)
   Genes: Aeromonas_veronii_AVNIH1__.RAST.CDS.2472

3. (S)-2-methylbutanoyl-CoA:enzyme N6-(dihydrolipoyl)lysine S-(2-methylbutanoyl)transferase (2MEBCOADH), EC 2.3.1.168
   2-methylbutanoyl-CoA(4-) + dihydrolipoamide <=> S-(2-Methylbutanoyl)-dihydrolipoamide + CoA  (cytosol)
   Genes: Aeromonas_veronii_AVNIH1__.RAST.CDS.1069

4. 3-methylbutanoyl-CoA:enzyme N6-(dihydrolipoyl)lysine (3MEBCOADH), EC 2.3.1.168
   dihydrolipoamide + Isovaleryl-CoA <=> S-(2-Methylbutanoyl)-dihydrolipoamide + CoA  (cytosol)
   Genes: Aeromonas_veronii_AVNIH1__.RAST.CDS.1069

5. LPAMMBT2, EC 1.2.4.4
   2-Methyl-1-hydroxybutyl-TPP + lipoamide <=> S-(2-Methylbutanoyl)-dihydrolipoamide + Thiamine diphosphate  (cytosol)
   Genes: Aeromonas_veronii_AVNIH1__.RAST.CDS.1070 and (Aeromonas_veronii_AVNIH1__.RAST.CDS.1070 or Aeromonas_veronii_AVNIH1__.RAST.CDS.1071)

6. Branched-chain alpha-keto acid dehydrogenase, E1 component, beta subunit (EC 1.2.4.4) (3MOBDC2)
   3-methyl-2-oxobutanoate + H+ + Thiamine diphosphate => 2-Methyl-1-hydroxypropyl-TPP + CO2  (cytosol)
   Genes: (Aeromonas_veronii_AVNIH1__.RAST.CDS.1070 or Aeromonas_veronii_AVNIH1__.RAST.CDS.1071) and Aeromonas_veronii_AVNIH1__.RAST.CDS.1070

7. LPAMMPT, EC 1.2.4.4
   2-Methyl-1-hydroxypropyl-TPP + lipoamide <=> S-(2-Methylpropanoyl)-dihydrolipoamide + Thiamine diphosphate  (cytosol)
   Genes: (Aeromonas_veronii_AVNIH1__.RAST.CDS.1070 or Aeromonas_veronii_AVNIH1__.RAST.CDS.1071) and Aeromonas_veronii_AVNIH1__.RAST.CDS.1070

8. 2-methylpropanoyl-coa[c]:enzyme N6-(dihydrolipoyl)lysine (DHLCOALT), EC 2.3.1.168
   dihydrolipoamide + isobutyryl-CoA(4-) <=> S-(2-Methylpropanoyl)-dihydrolipoamide + CoA  (cytosol)
   Genes: Aeromonas_veronii_AVNIH1__.RAST.CDS.1069

9. 3 methyl 2 oxopentanoate decarboxylase (3MOPDC2), EC 1.2.4.4
   3-methyl-2-oxopentanoate + H+ + Thiamine diphosphate => 2-Methyl-1-hydroxybutyl-TPP + CO2  (cytosol)
   Genes: (Aeromonas_veronii_AVNIH1__.RAST.CDS.1071 or Aeromonas_veronii_AVNIH1__.RAST.CDS.1070) and Aeromonas_veronii_AVNIH1__.RAST.CDS.1070

10. 4-methyl-2-oxopentanoate decarboxylase (4MOPDC2), EC 1.2.4.4
   4-methyl-2-oxopentanoate + H+ + Thiamine diphosphate => 3-Methyl-1-hydroxybutyl-TPP + CO2  (cytosol)
   Genes: (Aeromonas_veronii_AVNIH1__.RAST.CDS.1071 or Aeromonas_veronii_AVNIH1__.RAST.CDS.1070) and Aeromonas_veronii_AVNIH1__.RAST.CDS.1070

11. LPAMMBT, EC 1.2.4.4
   3-Methyl-1-hydroxybutyl-TPP + lipoamide <=> S-(3-Methylbutanoyl)-dihydrolipoamide + Thiamine diphosphate  (cytosol)
   Genes: (Aeromonas_veronii_AVNIH1__.RAST.CDS.1071 or Aeromonas_veronii_AVNIH1__.RAST.CDS.1070) and Aeromonas_veronii_AVNIH1__.RAST.CDS.1070

12. (S)-2-Aceto-2-hydroxybutanoate pyruvate-lyase (carboxylating) (ACHBPL), EC 2.2.1.6
   2-Oxobutanoate + Hydroxy ethyl Thiamin diphosphate <=> (S)-2-Aceto-2-hydroxybutanoate + Thiamine diphosphate  (cytosol)
   Genes: (Aeromonas_veronii_AVNIH1__.RAST.CDS.2390 or Aeromonas_veronii_AVNIH1__.RAST.CDS.1890) and (Aeromonas_veronii_AVNIH1__.RAST.CDS.1891 or Aeromonas_veronii_AVNIH1__.RAST.CDS.2391)

13. pyruvatethiamin diphosphate acetaldehydetransferase (ACLS_a), EC 2.2.1.6
   H+ + Pyruvate + Thiamine diphosphate => CO2 + Hydroxy ethyl Thiamin diphosphate  (cytosol)
   Genes: ((Aeromonas_veronii_AVNIH1__.RAST.CDS.2390 or Aeromonas_veronii_AVNIH1__.RAST.CDS.1890) and (Aeromonas_veronii_AVNIH1__.RAST.CDS.1891 or Aeromonas_veronii_AVNIH1__.RAST.CDS.2391)) or Aeromonas_veronii_AVNIH1__.RAST.CDS.1485 or Aeromonas_veronii_AVNIH1__.RAST.CDS.2999

14. 2-Acetolactate pyruvate-lyase (carboxylating) (ACLS_b), EC 2.2.1.6
   (S)-2-Acetolactate + Thiamine diphosphate <=> Hydroxy ethyl Thiamin diphosphate + Pyruvate  (cytosol)
   Genes: ((Aeromonas_veronii_AVNIH1__.RAST.CDS.1891 or Aeromonas_veronii_AVNIH1__.RAST.CDS.2391) and (Aeromonas_veronii_AVNIH1__.RAST.CDS.1890 or Aeromonas_veronii_AVNIH1__.RAST.CDS.2390)) or Aeromonas_veronii_AVNIH1__.RAST.CDS.1485

15. Valine-pyruvate aminotransferase, reversible (VPAMTr), EC 2.6.1.66
   Pyruvate + L-valine <=> 3-methyl-2-oxobutanoate + L-alanine  (cytosol)
   Genes: Aeromonas_veronii_AVNIH1__.RAST.CDS.2606

16. 3-methyl-2-oxobutanoate synthase (3MOBS), EC 2.3.3.13, 4.1.3.12
   3-Carboxy-3-hydroxy-4-methylpentanoate + CoA + H+ <=> 3-methyl-2-oxobutanoate + Acetyl-CoA + H2O  (cytosol)
   Genes: Aeromonas_veronii_AVNIH1__.RAST.CDS.1897

17. Valine Transaminase (VALTA), EC 2.6.1.42, 2.6.1.6
   2-Oxoglutarate + L-valine <=> 3-methyl-2-oxobutanoate + L-glutamate  (cytosol)
   Genes: Aeromonas_veronii_AVNIH1__.RAST.CDS.2389

18. Isoleucine Transaminase (ILETA), EC 2.6.1.42
   2-Oxoglutarate + L-isoleucine <=> 3-methyl-2-oxopentanoate + L-glutamate  (cytosol)
   Genes: Aeromonas_veronii_AVNIH1__.RAST.CDS.2389

19. Leucine Transaminase (LEUTA), EC 2.6.1.42, 2.6.1.6, 2.6.1.67
   2-Oxoglutarate + L-leucine <=> 4-methyl-2-oxopentanoate + L-glutamate  (cytosol)
   Genes: Aeromonas_veronii_AVNIH1__.RAST.CDS.2389

20. Lipoamide synthase (LPAMS), EC 1.2.4.1
   S-Acetyldihydrolipoamide + Thiamine diphosphate => Hydroxy ethyl Thiamin diphosphate + lipoamide  (cytosol)
   Genes: Aeromonas_veronii_AVNIH1__.RAST.CDS.2999

21. (S)-2-methylbutanoyl-coa[c]:acceptor 2,3-oxidoreductase (2MECOAOX), EC 1.3.8.1, 1.3.8.7, 1.3.99.12
   2-methylbutanoyl-CoA(4-) + FAD <=> 2-methylcrotonoyl-CoA(4-) + FADH2  (cytosol)
   Genes: Aeromonas_veronii_AVNIH1__.RAST.CDS.134

22. (S)-2-methylbutanoyl-CoA:oxygen 2,3-oxidoreductase (ACOAD20), EC 1.3.8.1
   2 2-methylbutanoyl-CoA(4-) + O2 => 2 2-methylcrotonoyl-CoA(4-) + 2 H2O  (cytosol)
   Genes: Aeromonas_veronii_AVNIH1__.RAST.CDS.3872 or Aeromonas_veronii_AVNIH1__.RAST.CDS.3883

23. 3-Methylbutanoyl-CoA:(acceptor) 2,3-oxidoreductase (ACOAD8), EC 1.3.8.4
   FAD + Isovaleryl-CoA <=> 3-methylbut-2-enoyl-CoA(4-) + FADH2  (cytosol)
   Genes: Aeromonas_veronii_AVNIH1__.RAST.CDS.133

24. Methylcrotonyl-CoA carboxylase (MCCCr), EC 6.4.1.4
   3-methylbut-2-enoyl-CoA(4-) + ATP + Bicarbonate <=> trans-3-methylglutaconyl-CoA(5-) + ADP + H+ + phosphate  (cytosol)
   Genes: Aeromonas_veronii_AVNIH1__.RAST.CDS.130 or (unknown gene and Aeromonas_veronii_AVNIH1__.RAST.CDS.132)

25. (S)-3-Hydroxy-3-methylglutaryl-CoA hydro-lyase (MGCOAH), EC 4.2.1.18
   Hydroxymethylglutaryl-CoA <=> trans-3-methylglutaconyl-CoA(5-) + H2O  (cytosol)
   Genes: Aeromonas_veronii_AVNIH1__.RAST.CDS.131

26. dihydroxy-acid dehydratase (2,3-dihydroxy-3-methylbutanoate) (DHAD1), EC 4.2.1.9
   (R)-2,3-Dihydroxy-3-methylbutanoate => 3-methyl-2-oxobutanoate + H2O  (cytosol)
   Genes: Aeromonas_veronii_AVNIH1__.RAST.CDS.2388

27. Dihydroxy-acid dehydratase (2,3-dihydroxy-3-methylpentanoate) (DHAD2), EC 4.2.1.9
   (R)-2,3-Dihydroxy-3-methylpentanoate => 3-methyl-2-oxopentanoate + H2O  (cytosol)
   Genes: Aeromonas_veronii_AVNIH1__.RAST.CDS.2388

28. 3 hydroxyisobutyrate dehydrogenase (HIBD), EC 1.1.1.31
   3-hydroxy-2-methylpropanoate + NAD+ => 2-methyl-3-oxopropanoate + H+ + NADH  (cytosol)
   Genes: Aeromonas_veronii_AVNIH1__.RAST.CDS.137 or (Aeromonas_veronii_AVNIH1__.RAST.CDS.2484 or Aeromonas_veronii_AVNIH1__.RAST.CDS.285)

29. methylmalonate-semialdehyde dehydrogenase (MMSAD1), EC 1.2.1.27
   2-methyl-3-oxopropanoate + CoA + NAD+ => CO2 + NADH + Propanoyl-CoA  (cytosol)
   Genes: Aeromonas_veronii_AVNIH1__.RAST.CDS.2377

30. 2-Methylpropanoyl-coa[c]:(acceptor) 2,3-oxidoreductase (IBCOAMPO), EC 1.3.8.1, 1.3.8.7, 1.3.99.12
   FAD + isobutyryl-CoA(4-) <=> 2-Methylprop-2-enoyl-CoA + FADH2  (cytosol)
   Genes: Aeromonas_veronii_AVNIH1__.RAST.CDS.134

31. 3-isopropylmalate dehydrogenase (EC 1.1.1.85) (IPMDr)
   3-Carboxy-2-hydroxy-4-methylpentanoate + NAD+ <=> 3-Carboxy-4-methyl-2-oxopentanoate + H+ + NADH  (cytosol)
   Genes: Aeromonas_veronii_AVNIH1__.RAST.CDS.1898

32. 3-isopropylmalate dehydratase (IPPMIa), EC 4.2.1.33
   3-Carboxy-2-hydroxy-4-methylpentanoate <=> 2-Isopropylmaleate + H2O  (cytosol)
   Genes: Aeromonas_veronii_AVNIH1__.RAST.CDS.1900 or Aeromonas_veronii_AVNIH1__.RAST.CDS.1899 or (Aeromonas_veronii_AVNIH1__.RAST.CDS.1900 and Aeromonas_veronii_AVNIH1__.RAST.CDS.1899)

33. 2-isopropylmalate hydratase (IPPMIb), EC 4.2.1.33
   2-Isopropylmaleate + H2O <=> 3-Carboxy-3-hydroxy-4-methylpentanoate  (cytosol)
   Genes: Aeromonas_veronii_AVNIH1__.RAST.CDS.1900 or Aeromonas_veronii_AVNIH1__.RAST.CDS.1899 or (Aeromonas_veronii_AVNIH1__.RAST.CDS.1899 and Aeromonas_veronii_AVNIH1__.RAST.CDS.1900)

34. ketol-acid reductoisomerase (2,3-dihydroxy-3-methylbutanoate) (KARA1), EC 1.1.1.86
   (R)-2,3-Dihydroxy-3-methylbutanoate + NADP+ <=> (S)-2-Acetolactate + H+ + NADPH  (cytosol)
   Genes: Aeromonas_veronii_AVNIH1__.RAST.CDS.2472

35. (S)-2-Acetolactate isomerase (ALACI), EC 5.4.99.3, 1.1.1.86
   (S)-2-Acetolactate <=> 2-Oxo-3-hydroxyisovalerate  (cytosol)
   Genes: Aeromonas_veronii_AVNIH1__.RAST.CDS.2472

36. ketol-acid reductoisomerase (2,3-dihydroxy-3-methylbutanoate) (KARA3), EC 1.1.1.86
   (R)-2,3-Dihydroxy-3-methylbutanoate + NADP+ <=> 2-Oxo-3-hydroxyisovalerate + H+ + NADPH  (cytosol)
   Genes: Aeromonas_veronii_AVNIH1__.RAST.CDS.2472

37. 2-Methylacetyl-CoA thiolase (MACCOAT), EC 2.3.1.16
   2-methylacetoacetyl-CoA(4-) + CoA => Acetyl-CoA + Propanoyl-CoA  (cytosol)
   Genes: Aeromonas_veronii_AVNIH1__.RAST.CDS.284 or Aeromonas_veronii_AVNIH1__.RAST.CDS.2485 or Aeromonas_veronii_AVNIH1__.RAST.CDS.272

38. methylmalonate-semialdehyde dehydrogenase (malonic semialdehyde) (MMSAD3), EC 1.2.1.27
   CoA + 3-oxopropanoate + NAD+ => Acetyl-CoA + CO2 + NADH  (cytosol)
   Genes: Aeromonas_veronii_AVNIH1__.RAST.CDS.2377

Genes: Aeromonas_veronii_AVNIH1__.RAST.CDS.2472, Aeromonas_veronii_AVNIH1__.RAST.CDS.1069, Aeromonas_veronii_AVNIH1__.RAST.CDS.134, Aeromonas_veronii_AVNIH1__.RAST.CDS.1070, Aeromonas_veronii_AVNIH1__.RAST.CDS.1071, Aeromonas_veronii_AVNIH1__.RAST.CDS.1897, Aeromonas_veronii_AVNIH1__.RAST.CDS.2390, Aeromonas_veronii_AVNIH1__.RAST.CDS.1890, Aeromonas_veronii_AVNIH1__.RAST.CDS.1891, Aeromonas_veronii_AVNIH1__.RAST.CDS.2391, Aeromonas_veronii_AVNIH1__.RAST.CDS.1485, Aeromonas_veronii_AVNIH1__.RAST.CDS.2999, Aeromonas_veronii_AVNIH1__.RAST.CDS.3872, Aeromonas_veronii_AVNIH1__.RAST.CDS.3883, Aeromonas_veronii_AVNIH1__.RAST.CDS.133, Aeromonas_veronii_AVNIH1__.RAST.CDS.2388, Aeromonas_veronii_AVNIH1__.RAST.CDS.137, Aeromonas_veronii_AVNIH1__.RAST.CDS.2484, Aeromonas_veronii_AVNIH1__.RAST.CDS.285, Aeromonas_veronii_AVNIH1__.RAST.CDS.2389, Aeromonas_veronii_AVNIH1__.RAST.CDS.1898, Aeromonas_veronii_AVNIH1__.RAST.CDS.1900, Aeromonas_veronii_AVNIH1__.RAST.CDS.1899, Aeromonas_veronii_AVNIH1__.RAST.CDS.284, Aeromonas_veronii_AVNIH1__.RAST.CDS.2485, Aeromonas_veronii_AVNIH1__.RAST.CDS.272, Aeromonas_veronii_AVNIH1__.RAST.CDS.130, Aeromonas_veronii_AVNIH1__.RAST.CDS.132, Aeromonas_veronii_AVNIH1__.RAST.CDS.131, Aeromonas_veronii_AVNIH1__.RAST.CDS.2377, Aeromonas_veronii_AVNIH1__.RAST.CDS.2606